A KEGG organism pathway
Organism: Raphanus sativus (radish) (Eukaryotes > Plants > Eudicots > Mustard family)
Derived from the reference map by orthology, which does not show that the pathway is active here.

## Genes
- 108816959: cyclin-dependent kinase D-2 [K02202; EC 2.7.11.22, 2.7.11.23]
- 108818180: cyclin-dependent kinase D-2 [K02202; EC 2.7.11.22, 2.7.11.23]
- 108821751: cyclin-dependent kinase D-3 [K02202; EC 2.7.11.22, 2.7.11.23]
- 108826160: cyclin-dependent kinase D-1 [K02202; EC 2.7.11.22, 2.7.11.23]
- 130506364: cyclin-dependent kinase D-3 [K02202; EC 2.7.11.22, 2.7.11.23]
- 108862749: DNA polymerase epsilon catalytic subunit A isoform X1 [K02324; EC 2.7.7.7]
- 108810115: DNA polymerase epsilon subunit B-like [K02325; EC 2.7.7.7]
- 108810133: DNA polymerase epsilon subunit B-like [K02325; EC 2.7.7.7]
- 108830184: DNA polymerase epsilon subunit B [K02325; EC 2.7.7.7]
- 130501441: DNA polymerase epsilon subunit B-like [K02325; EC 2.7.7.7]
- 108812955: DNA polymerase II subunit B4 [K02326; EC 2.7.7.7]
- 108862973: DNA polymerase delta catalytic subunit [K02327; EC 2.7.7.7]
- 108851667: DNA polymerase delta small subunit isoform X1 [K02328]
- 108862371: DNA polymerase I B, chloroplastic\/mitochondrial [K02335; EC 2.7.7.7]
- 108863023: DNA polymerase I A, chloroplastic\/mitochondrial [K02335; EC 2.7.7.7]
- 108820636: DNA-directed RNA polymerase II subunit RPB1 [K03006; EC 2.7.7.6]
- 108842159: DNA-directed RNA polymerase II subunit RPB1-like [K03006; EC 2.7.7.6]
- 108809796: DNA-directed RNA polymerase subunit 10-like protein [K03007]
- 108820792: DNA-directed RNA polymerases I, II, and III subunit RPABC5 [K03007]
- 108825349: DNA-directed RNA polymerases I, II, and III subunit RPABC5 [K03007]
- 130495906: DNA-directed RNA polymerase subunit 10-like protein [K03007]
- 130495960: DNA-directed RNA polymerase subunit 10-like protein [K03007]
- 130505237: DNA-directed RNA polymerases I, II, and III subunit RPABC5 [K03007]
- 130510190: DNA-directed RNA polymerases I, II, and III subunit RPABC5 [K03007]
- 108809196: LOW QUALITY PROTEIN: DNA-directed RNA polymerases II, IV and V subunit 11 [K03008]
- 108854160: DNA-directed RNA polymerases II, IV and V subunit 11 [K03008]
- 130500778: DNA-directed RNA polymerases II, IV and V subunit 11 [K03008]
- 108821008: DNA-directed RNA polymerases II, IV and V subunit 12 [K03009]
- 108863423: DNA-directed RNA polymerases II, IV and V subunit 12 [K03009]
- 108819104: DNA-directed RNA polymerase II subunit 2 [K03010; EC 2.7.7.6]
- 108822642: DNA-directed RNA polymerase II subunit 2-like isoform X1 [K03010; EC 2.7.7.6]
- 108842684: DNA-directed RNA polymerase II subunit 2 [K03010; EC 2.7.7.6]
- 108854714: DNA-directed RNA polymerase II subunit 2 [K03010; EC 2.7.7.6]
- 130494367: DNA-directed RNA polymerase II subunit 2-like [K03010; EC 2.7.7.6]
- 108805678: DNA-directed RNA polymerases II, IV and V subunit 3 [K03011]
- 108812084: DNA-directed RNA polymerases IV and V subunit 4 [K03012]
- 108818390: DNA-directed RNA polymerase II subunit 4 [K03012]
- 108819605: DNA-directed RNA polymerase II subunit 4 [K03012]
- 108847707: uncharacterized protein LOC108847707 [K03012]
- 130494245: uncharacterized protein LOC130494245 [K03012]
- 108834096: DNA-directed RNA polymerase V subunit 5C [K03013]
- 108846380: DNA-directed RNA polymerase subunit 5-like protein 1 [K03013]
- 108846964: DNA-directed RNA polymerases II and IV subunit 5A [K03013]
- 108852288: DNA-directed RNA polymerase V subunit 5C [K03013]
- 108853457: DNA-directed RNA polymerases IV and V subunit 5B [K03013]
- 108857419: DNA-directed RNA polymerases II and IV subunit 5A [K03013]
- 108857658: DNA-directed RNA polymerase V subunit 5A [K03013]
- 108862191: DNA-directed RNA polymerases II and IV subunit 5A-like [K03013]
- 130501500: DNA-directed RNA polymerases II and IV subunit 5A-like [K03013]
- 130509224: DNA-directed RNA polymerase subunit 5-like protein 1 [K03013]
- 108824228: DNA-directed RNA polymerases II, IV and V subunit 6A [K03014]
- 108849733: DNA-directed RNA polymerases II, IV and V subunit 6A [K03014]
- 108824587: DNA-directed RNA polymerase II subunit 7 [K03015]
- 108837973: DNA-directed RNA polymerase II subunit 7 [K03015]
- 130509305: DNA-directed RNA polymerase II subunit 7-like [K03015]
- 108805380: DNA-directed RNA polymerases II and V subunit 8A [K03016]
- 108821655: DNA-directed RNA polymerases II, IV and V subunit 9B-like [K03017]
- 108829527: DNA-directed RNA polymerases II, IV and V subunit 9B [K03017]
- 108818435: general transcription and DNA repair factor IIH subunit TFB1-1 [K03141]
- 108818895: general transcription factor IIH subunit 2 [K03142]
- 130506772: general transcription factor IIH subunit 2 [K03142]
- 108819433: general transcription and DNA repair factor IIH subunit TFB4 [K03143]
- 108835518: general transcription and DNA repair factor IIH subunit TFB4 [K03143]
- 130511661: general transcription and DNA repair factor IIH subunit TFB4-like [K03143]
- 108827553: general transcription and DNA repair factor IIH subunit TFB2 [K03144]
- 108823689: uncharacterized protein LOC108823689 [K03504]
- 108827019: uncharacterized protein LOC108827019 [K03504]
- 108810727: uncharacterized protein LOC108810727 [K03505]
- 130508643: uncharacterized protein LOC130508643 [K03505]
- 108851116: DNA polymerase II subunit B3-1 [K03506; EC 2.7.7.7]
- 108817515: RING-box protein 1a [K03868; EC 2.3.2.32]
- 108827876: RING-box protein 1a [K03868; EC 2.3.2.32]
- 108846167: RING-box protein 1a [K03868; EC 2.3.2.32]
- 130509350: RING-box protein 1a-like [K03868; EC 2.3.2.32]
- 108808570: proliferating cellular nuclear antigen 1 [K04802]
- 108813636: proliferating cell nuclear antigen 2 [K04802]
- 108832540: proliferating cell nuclear antigen [K04802]
- 130509688: proliferating cellular nuclear antigen 1-like [K04802]
- 108809089: cyclin-H1-1 [K06634]
- 108812466: cyclin-H1-1 [K06634]
- 108825688: cyclin-H1-1 isoform X1 [K06634]
- 130506191: cyclin-H1-1-like isoform X1 [K06634]
- 108806871: replication protein A 70 kDa DNA-binding subunit C isoform X1 [K07466]
- 108823574: replication protein A 70 kDa DNA-binding subunit D [K07466]
- 108844495: replication protein A 70 kDa DNA-binding subunit B [K07466]
- 108855522: replication protein A 70 kDa DNA-binding subunit E [K07466]
- 108857288: replication protein A 70 kDa DNA-binding subunit D [K07466]
- 130502272: replication protein A 70 kDa DNA-binding subunit D [K07466]
- 130505170: replication protein A 70 kDa DNA-binding subunit E-like [K07466]
- 130510874: replication protein A 70 kDa DNA-binding subunit D [K07466]
- 108840612: protein DAMAGED DNA-BINDING 2 [K10140]
- 108809168: WD repeat-containing protein ATCSA-1 isoform X1 [K10570]
- 108812384: cullin-4 isoform X1 [K10609]
- 108828439: cullin-4 [K10609]
- 108845591: putative cullin-like protein 4 [K10609]
- 130509418: cullin-like protein 5 [K10609]
- 108818670: DNA damage-binding protein 1b [K10610]
- 108827795: DNA damage-binding protein 1a [K10610]
- 108807368: replication protein A 32 kDa subunit B [K10739]
- 108849168: replication protein A 32 kDa subunit A [K10739]
- 108823214: replication protein A 14 kDa subunit B [K10740]
- 108806676: DNA ligase 1 [K10747; EC 6.5.1.1, 6.5.1.6, 6.5.1.7]
- 130502081: DNA ligase 1-like [K10747; EC 6.5.1.1, 6.5.1.6, 6.5.1.7]
- 108842389: replication factor C subunit 1 [K10754]
- 108845569: replication factor C subunit 1 [K10754]
- 130509455: replication factor C subunit 1-like [K10754]
- 108822640: replication factor C subunit 4 [K10755]
- 108823962: replication factor C subunit 2 [K10755]
- 108859282: replication factor C subunit 4 [K10755]
- 130499537: replication factor C subunit 2 [K10755]
- 130506297: replication factor C subunit 4-like [K10755]
- 108809068: replication factor C subunit 3 isoform X2 [K10756]
- 108814696: replication factor C subunit 5 [K10756]
- 108835753: replication factor C subunit 3 [K10756]
- 108839949: replication factor C subunit 5 [K10756]
- 108855487: replication factor C subunit 3 [K10756]
- 108842875: xeroderma pigmentosum group C-complementing protein [K10838]
- 108831673: uncharacterized protein LOC108831673 [K10842]
- 108854523: uncharacterized protein LOC108854523 isoform X1 [K10842]
- 108815845: general transcription and DNA repair factor IIH helicase subunit XPB1-like [K10843; EC 5.6.2.4]
- 108848303: general transcription and DNA repair factor IIH helicase subunit XPB1 [K10843; EC 5.6.2.4]
- 108822702: general transcription and DNA repair factor IIH helicase subunit XPD [K10844; EC 5.6.2.3]
- 108820845: general transcription and DNA repair factor IIH subunit TFB5-like [K10845]
- 108861043: general transcription and DNA repair factor IIH subunit TFB5 [K10845]
- 130506307: general transcription and DNA repair factor IIH subunit TFB5-like [K10845]
- 108854675: DNA excision repair protein ERCC-5 [K10846]
- 108854209: DNA repair endonuclease UVH1 [K10848; EC 3.1.-.-]
- 108857167: DNA excision repair protein ERCC-1 [K10849]
- 108816851: UV-stimulated scaffold protein A [K23720]

The pathway described above: Nucleotide excision repair - Raphanus sativus (radish)
KEGG pathway rsz03420
Class: Genetic Information Processing > Replication and repair
